Organism: Brassica oleracea var. capitata
Source: Boleracea_capitataCyc enzyme list, placed on PMN pathways by enzyme name (computationally predicted pathway/genome database)

Reaction steps:
1. (2E,6E)-farnesyl diphosphate + 5 3-methylbut-3-en-1-yl diphosphate => all-trans-octaprenyl diphosphate + 5 diphosphate (EC 2.5.1.90)
   enzyme: all-trans-octaprenyl-diphosphate synthase, encoded by Bol038277, Bol027478

Genes (2): Bol038277, Bol027478

This is the pathway octaprenyl diphosphate biosynthesis

Identifier: PWY-5783
Pathway class: All-trans Polyprenyl Diphosphate Biosynthesis
Linked pathways: all-trans-octaprenyl diphosphate -> demethylmenaquinol-8 biosynthesis I; (2E,6E)-farnesyl diphosphate -> trans, trans-farnesyl diphosphate biosynthesis; all-trans-octaprenyl diphosphate -> demethylmenaquinol-8 biosynthesis I -> ubiquinol-8 biosynthesis (early decarboxylation)
Evidence in the reference record: experimental

Summary (from the reference record of this pathway):
In this pathway multiple units of isopentenyl diphosphate (IPP) undergo a series of polymerizations to form a polyisoprenoid chain.

The sequential addition of isoprenyl units to (2E,6E)-farnesyl diphosphate is performed by polyprenyl diphosphate synthase enzymes such as the Escherichia coli enzyme octaprenyl diphosphate synthase.

Additional isoprenoid units are added to a maximal length that is determined by the specific enzyme. Most organisms generate polyprenyl chains of predominantly one length. Once completed, the polyprenyl chain is incorporated into other molecules, such as quinones. The enzyme that attaches the polyprenyl chain to the quinone precursor molecule does not have a preference towards a particular length. Thus, the length of the polyprenyl chain in the mature quinone molecule is determined by the predominant polyprenyl diphosphate synthase enzyme of the organism.

In most organisms there is one type of a predominant quinone, with a specific polyprenyl chain length. However, most organisms also have minor amounts of quinones with a different polyprenyl chain length. Quinones containing chains of 8 prenyl units are found in all kingdoms of life. They are particularly common among the Archaea (in the form of menaquinone-8) and the Enterobacteriaceae. For a review detailing the distribution of polyprenyl chain length in different bacteria, see [PMID 7022156].

In Escherichia coli K-12 the initial addition of two isoprenyl units to form (2E,6E)-farnesyl diphosphate is catalyzed by geranyl diphosphate synthase / farnesyl diphosphate synthase, encoded by ispA. Additional isoprenoid units are added sequentially to a maximal length of 8 units by octaprenyl diphosphate synthase, encoded by ispB.
